One subsystem of 358742.4 (emmamglass/ProbioticsAndWomensHealth), a genome-scale metabolic model of Enterocloster aldenensis: 4 reactions and 2 genes.
The model file names no subsystems; reactions are grouped by the subsystem or pathway that their identifiers have in BiGG, VMH, KEGG or MetaCyc, so a group may be only a fragment of its pathway.
Identifiers like dpg:DESPIGER_0862 are KEGG genes, often of other species, which seem to stand in for this genome's matching genes.

- 2-Chloro-5-methyl-cis-dienelactone + H2O ⇌ 2-Chloro-5-methylmaleylacetate + H+ in the cytosol. Dienelactone Hydrolase (EC 3.1.1.45), encoded by dpg:DESPIGER_0862.
- 3-Chloro-2-methylmaleylacetate + H+ → 3-Chloro-2-methyldienelactone + H2O in the cytosol. Dienelactone Hydrolase (EC 3.1.1.45), encoded by dpg:DESPIGER_0862.
- 4-Methylmuconolactone → H+ + 3-Methyl-cis,cis-muconate in the cytosol. 4-Methylmuconolactone lyase (decyclizing) (EC 5.5.1.1, 5.5.1.7), encoded by psuu:Psuf_018500.
- 3-Methyl-cis,cis-muconate + H+ ⇌ 3-Methylmuconolactone in the cytosol. muconate cycloisomerase (EC 5.5.1.1), encoded by psuu:Psuf_018500.

Subsystem: Toluene degradation